Hydrogen sulfide biosynthesis in Streptomyces mimosae

Class: Sulfur metabolism. Proteins placed by automatic annotation (unreviewed entries).

Sub-pathway: sulfite from sulfate
Step 1 of 3: sulfate adenylyltransferase (EC 2.7.7.4). Genes: cysD (FH607_007370, A0A5N6AHU9)
  sulfate + ATP + H(+) = adenosine 5'-phosphosulfate + diphosphate [RHEA:18133]
Step 2 of 3: adenylyl-sulfate kinase (EC 2.7.1.25). Genes: cysC (FH607_007365, A0A5N6AH49)
  adenosine 5'-phosphosulfate + ATP = 3'-phosphoadenylyl sulfate + ADP + H(+) [RHEA:24152]
